Organism: Phaeobacter porticola. Proteins placed by automatic annotation (unreviewed entries).

Sub-pathway: D-ribose 5-phosphate from D-ribulose 5-phosphate (non-oxidative stage)
Step 1 of 1: ribose-5-phosphate isomerase (EC 5.3.1.6). Genes: rpiA (PhaeoP97_02245, A0A1L3I685)
  aldehydo-D-ribose 5-phosphate = D-ribulose 5-phosphate [RHEA:14657]

Sub-pathway: D-glyceraldehyde 3-phosphate and beta-D-fructose 6-phosphate from D-ribose 5-phosphate and D-xylulose 5-phosphate (non-oxidative stage)
Step 2 of 3: transaldolase (EC 2.2.1.2). Genes: tal (PhaeoP97_02778, A0A1L3I7V1)
  D-sedoheptulose 7-phosphate + D-glyceraldehyde 3-phosphate = D-erythrose 4-phosphate + beta-D-fructose 6-phosphate [RHEA:17053]

Sub-pathway: D-ribulose 5-phosphate from D-glucose 6-phosphate (oxidative stage)
Step 1 of 3: glucose-6-phosphate dehydrogenase (NADP(+)) (EC 1.1.1.49); glucose-6-phosphate dehydrogenase [NAD(P)(+)] (EC 1.1.1.363). Genes: zwf2 (PhaeoP97_00712, A0A1L3I234), zwf1 (PhaeoP97_01513, A0A1L3I472)
  D-glucose 6-phosphate + NADP(+) = 6-phospho-D-glucono-1,5-lactone + NADPH + H(+) [RHEA:15841]
Step 2 of 3: 6-phosphogluconolactonase (EC 3.1.1.31). Genes: pgl (PhaeoP97_01514, A0A1L3I468)
  6-phospho-D-glucono-1,5-lactone + H2O = 6-phospho-D-gluconate + H(+) [RHEA:12556]

Pathway: pentose phosphate pathway (carbohydrate degradation) in Phaeobacter porticola.
